DDI1: predicted functional interactions
Reactome functional interaction network. Organism: Homo sapiens.

DDI1 has a predicted functional interaction (classifier score) with DDI2 (0.93), NRIP3 (0.96), PSMD14 (0.92).